A KEGG organism pathway
Organism: Carya illinoinensis (pecan) (Eukaryotes > Plants > Eudicots > Walnut family)
Derived from the reference map by orthology, which does not show that the pathway is active here.

Reaction sequence 1
1. Acetyl-CoA + Oxaloacetate <=> Citrate. Citrate + CoA <=> Acetyl-CoA + H2O + Oxaloacetate (R00351, EC 2.3.3.1). Catalysed by citrate synthase: 122299187, 122304182, 122307617.
2. Citrate <=> cis-Aconitate. Citrate <=> cis-Aconitate + H2O (R01325, EC 4.2.1.3). Catalysed by aconitate hydratase: 122281497, 122315938, 122303810, 122307351.
3. cis-Aconitate <=> Isocitrate. Isocitrate <=> cis-Aconitate + H2O (R01900, EC 4.2.1.3). Catalysed by aconitate hydratase: 122281497, 122315938, 122303810, 122307351.
4. Isocitrate => Glyoxylate. Isocitrate <=> Succinate + Glyoxylate (R00479, EC 4.1.3.1). Catalysed by isocitrate/methylisocitrate lyase: 122303824.
5. Acetyl-CoA + Glyoxylate <=> (S)-Malate. (S)-Malate + CoA <=> Acetyl-CoA + H2O + Glyoxylate (R00472, EC 2.3.3.9). Catalysed by malate synthase: 122282015.
6. (S)-Malate <=> Oxaloacetate. (S)-Malate + NAD+ <=> Oxaloacetate + NADH + H+ (R00342, EC 1.1.1.37). Catalysed by malate dehydrogenase: 122277016, 122300681, 122292290; malate dehydrogenase: 122280792, 122281637, 122316792, 122289519, 122319374.

Reaction sequence 2
1. D-Ribulose 1,5-bisphosphate => 2-Phosphoglycolate + 3-Phospho-D-glycerate. D-Ribulose 1,5-bisphosphate + Oxygen <=> 3-Phospho-D-glycerate + 2-Phosphoglycolate (R03140, EC 4.1.1.39). Catalysed by ribulose-bisphosphate carboxylase small chain: 122295875, 122295876, 122315249, 122302812.
2. 2-Phosphoglycolate => Glycolate. 2-Phosphoglycolate + H2O <=> Glycolate + Orthophosphate (R01334, EC 3.1.3.18). Catalysed by phosphoglycolate phosphatase: 122276401, 122316599, 122275889.
3. Glycolate + Oxygen <=> Glyoxylate + Hydrogen peroxide (R00475, EC 1.1.3.15). Catalysed by (S)-2-hydroxy-acid oxidase: 122279967, 122280303, 122280344, 122275676.
4. Hydrogen peroxide => Oxygen. 2 Hydrogen peroxide <=> Oxygen + 2 H2O (R00009, EC 1.11.1.6). Catalysed by catalase: 122315684, 122315685, 122319174.
5. From the product of step 3: Glyoxylate + L-Glutamate => 2-Oxoglutarate + Glycine. Glycine + 2-Oxoglutarate <=> Glyoxylate + L-Glutamate (R00372, EC 2.6.1.4, 2.6.1.44). Catalysed by alanine-glyoxylate transaminase / serine-glyoxylate transaminase / serine-pyruvate transaminase: 122294708, 122291862; glutamate--glyoxylate aminotransferase: 122311265, 122314303.
Alternative to step 5: Glyoxylate => Glycine. L-Alanine + Glyoxylate <=> Pyruvate + Glycine (R00369, EC 2.6.1.44). Catalysed by alanine-glyoxylate transaminase / serine-glyoxylate transaminase / serine-pyruvate transaminase: 122294708, 122291862; glutamate--glyoxylate aminotransferase: 122311265, 122314303.
6. Glycine => L-Serine. 5,10-Methylenetetrahydrofolate + Glycine + H2O <=> Tetrahydrofolate + L-Serine (R00945, EC 2.1.2.1). Catalysed by glycine hydroxymethyltransferase: 122309608, 122310552, 122313457, 122300173, 122300256, 122300258, 122315742, 122316844, 122317345.
7. L-Serine + Glyoxylate <=> Hydroxypyruvate + Glycine (R00588, EC 2.6.1.45). Catalysed by alanine-glyoxylate transaminase / serine-glyoxylate transaminase / serine-pyruvate transaminase: 122294708, 122291862.
8. Hydroxypyruvate => D-Glycerate. D-Glycerate + NAD+ <=> Hydroxypyruvate + NADH + H+ (R01388, EC 1.1.1.29, 1.1.1.81). Catalysed by glycerate dehydrogenase: 122308819; glyoxylate/hydroxypyruvate reductase: 122289637, 122290461, 122286344. Alternatively: D-Glycerate + NADP+ <=> Hydroxypyruvate + NADPH + H+ (R01392, EC 1.1.1.79, 1.1.1.81). Catalysed by glyoxylate/hydroxypyruvate reductase: 122289637, 122290461, 122286344; glyoxylate/succinic semialdehyde reductase: 122281234, 122319173.
9. D-Glycerate => 3-Phospho-D-glycerate. ATP + D-Glycerate <=> ADP + 3-Phospho-D-glycerate (R01514, EC 2.7.1.31). Catalysed by D-glycerate 3-kinase: 122301079.
10. From the product of step 7: Glycine => Ammonia. Glycine + Tetrahydrofolate + NAD+ <=> 5,10-Methylenetetrahydrofolate + Ammonia + CO2 + NADH + H+ (R01221, EC 1.4.1.27). Catalysed by glycine cleavage system P protein (glycine dehydrogenase): 122297560; dihydrolipoyl dehydrogenase: 122300334, 122317458, 122318151; glycine cleavage system T protein (aminomethyltransferase): 122276012, 122279688; glycine cleavage system H protein: 122276240, 122280110, 122280546, 122289078.

Further reactions
Acetyl-CoA => Acetoacetyl-CoA. 2 Acetyl-CoA <=> CoA + Acetoacetyl-CoA (R00238, EC 2.3.1.9). Catalysed by acetyl-CoA C-acetyltransferase: 122279220, 122305503.
Formate <=> CO2. Formate + NAD+ <=> H+ + CO2 + NADH (R00519, EC 1.17.1.9). Catalysed by formate dehydrogenase: 122302575, 122306842.
Oxalate => Oxalyl-CoA. ATP + Oxalate + CoA <=> AMP + Diphosphate + Oxalyl-CoA (R01558, EC 6.2.1.8). Catalysed by oxalate---CoA ligase: 122303245, 122283003, 122289507.
Glycolate <=> Glyoxylate. Glycolate + NADP+ <=> Glyoxylate + NADPH + H+ (R00465, EC 1.1.1.79). Catalysed by glyoxylate/hydroxypyruvate reductase: 122289637, 122290461, 122286344; glyoxylate/succinic semialdehyde reductase: 122281234, 122319173.
Glycolate <=> Glyoxylate. Glycolate + NAD+ <=> Glyoxylate + NADH + H+ (R00717, EC 1.1.1.29). Catalysed by glycerate dehydrogenase: 122308819.
L-Glutamate => L-Glutamine. ATP + L-Glutamate + Ammonia <=> ADP + Orthophosphate + L-Glutamine (R00253, EC 6.3.1.2). Catalysed by glutamine synthetase: 122310845, 122298485, 122300493, 122302912, 122307317, 122274449.
L-Glutamine + 2-Oxoglutarate => L-Glutamate. 2 L-Glutamate + 2 Oxidized ferredoxin <=> L-Glutamine + 2-Oxoglutarate + 2 Reduced ferredoxin + 2 H+ (R00021, EC 1.4.7.1). Catalysed by glutamate synthase (ferredoxin): 122278315, 122275774.
Acetate => Acetyl-CoA. ATP + Acetate + CoA <=> AMP + Diphosphate + Acetyl-CoA (R00235, EC 6.2.1.1). Catalysed by acetyl-CoA synthetase: 122303310; acetate/butyrate---CoA ligase: 122318224.
N-Formylderivatives => Formate. Formamide + H2O <=> Formate + Ammonia (R00524, EC 3.5.1.49). Catalysed by formamidase: 122296032.
N-Formylderivatives => Formate. 10-Formyltetrahydrofolate + H2O <=> Formate + Tetrahydrofolate (R00944, EC 3.5.1.10). Catalysed by formyltetrahydrofolate deformylase: 122282776, 122290403.

Compounds on the reference map, across all species
Oxygen; CO2; Ammonia; Pyruvate; Acetyl-CoA; L-Glutamate; 2-Oxoglutarate; Hydrogen peroxide; Acetate; Oxaloacetate; Glycine; Succinate; Glyoxylate; Formate; L-Glutamine; L-Serine; Succinyl-CoA; Propanoyl-CoA; Glycerone phosphate; Butanoyl-CoA; (S)-Malate; Citrate; Glycolate; Hydroxypyruvate; 3-Phospho-D-glycerate; Oxalate; D-Glycerate; Glycolaldehyde; Isocitrate; Oxalyl-CoA; Acetoacetyl-CoA; cis-Aconitate; meso-Tartaric acid; 2-Phospho-D-glycerate; (S)-Methylmalonyl-CoA; Formyl-CoA; Crotonoyl-CoA; Pentanoyl-CoA; (R,R)-Tartaric acid; Dihydroxyfumarate; 2-Phosphoglycolate; 4-Hydroxy-2-oxoglutarate; 2-Hydroxy-3-oxopropanoate; D-Ribulose 1,5-bisphosphate; (R)-Methylmalonyl-CoA; Ethylene glycol; Mesaconate; 3-Ethylmalate; 3-Oxalomalate; 3-Propylmalate; Formyl phosphate; 2-Hydroxy-3-oxoadipate; 2-Hydroxy-3-oxosuccinate; trans-2,3-Epoxysuccinate; (R)-3-Hydroxybutanoyl-CoA; L-threo-3-Methylaspartate; L-Malyl-CoA; L-erythro-3-Methylmalyl-CoA; 2-Methylfumaryl-CoA; N-Formylderivatives; (2S)-Ethylmalonyl-CoA; (2S)-Methylsuccinyl-CoA; (2R)-Ethylmalonyl-CoA; D-Ribulose 1-phosphate

The pathway described above: Glyoxylate and dicarboxylate metabolism - Carya illinoinensis (pecan)
KEGG pathway cill00630
Class: Metabolism > Carbohydrate metabolism

Modules complete in this genome
Glyoxylate cycle (M00012)
Glycine cleavage system (M00621)

Related pathways
Glycolysis / Gluconeogenesis; Citrate cycle (TCA cycle); Pentose phosphate pathway; Ascorbate and aldarate metabolism; Fatty acid degradation; Purine metabolism; Alanine, aspartate and glutamate metabolism; Glycine, serine and threonine metabolism; Pyruvate metabolism; Carbon fixation by Calvin cycle; Vitamin B6 metabolism; Nitrogen metabolism
